Mannose type O-glycan biosynthesis - Rissa tridactyla (black-legged kittiwake)
KEGG pathway rtd00515
Organism: Rissa tridactyla (black-legged kittiwake) (Eukaryotes > Animals > Birds > other Neoaves)
Derived from the reference map by orthology, which does not show that the pathway is active here.
Class: Metabolism > Glycan biosynthesis and metabolism

Biosynthesis of mammalian O-mannosyl glycans is initiated by the transfer of mannose from mannose-P-Dol to serine or threonine residue, followed by extensions with N-acetylglucosamine (GlcNAc) and galactose (Gal) to generate core M1, M2 and M3 glycans. Core M1 and M2 glycans can then be further attached by fucose residues, sialic acid terminals and sulfatded glucuroinc acid terminals. Core M3 glycan is involved in the synthesis of alpha-dystroglycan, a heavily glycosylated protein found in muscle and brain tissues. Core M3 glycan contains a tandem repeat of ribitol 5-phosphate (Rbo5P) and -alpha3-GlcA-beta3-Xyl- repeating structures. Defects of genes encoding core glycans and modified core M3 glycans are associated with various congenital diseases, such as muscular dystrophies caused by reduced O-mannosylation of alpha-dystroglycan in skeletal muscles.

## O-glycan biosynthesis, mannose type (core M3) (module M00872, complete in this genome)
Step 1: Dolichyl phosphate D-mannose + [Protein]-L-serine => (Man)1 (Ser/Thr)1. Dolichyl phosphate D-mannose + [Protein]-L-serine <=> Dolichyl phosphate + G13027 (R07620, EC 2.4.1.109). Catalysed by dolichyl-phosphate-mannose-protein mannosyltransferase: POMT2 (128908703), POMT1 (128917697).
Step 2: (Man)1 (Ser/Thr)1 => (GlcNAc)1 (Man)1 (Ser/Thr)1. UDP-N-acetyl-D-glucosamine + G13027 <=> UDP + G13087 (R11407, EC 2.4.1.312). Catalysed by protein O-mannose beta-1,4-N-acetylglucosaminyltransferase: POMGNT2 (128905606).
Step 3: (GlcNAc)1 (Man)1 (Ser/Thr)1 => O-mannose core M3. G13087 + UDP-N-acetyl-D-galactosamine <=> O-mannose core M3 + UDP (R12292, EC 2.4.1.313). Catalysed by beta-1,3-N-acetylgalactosaminyltransferase 2: B3GALNT2 (128907332).
Step 4: O-mannose core M3 => Phospho-core M3. O-mannose core M3 + ATP <=> Phospho-core M3 + ADP (R12293, EC 2.7.1.183). Catalysed by glycoprotein-mannosyl O6-kinase: POMK (128910105).
Step 5: New starting compound: CTP + D-Ribitol 5-phosphate => CDP-ribitol. CTP + D-Ribitol 5-phosphate <=> Diphosphate + CDP-ribitol (R02921, EC 2.7.7.40). Catalysed by D-ribitol-5-phosphate cytidylyltransferase: CRPPA (128905425).
Step 6: CDP-ribitol + Phospho-core M3 => (GalNAc)1 (GlcNAc)1 (Man)1 (Rib-ol)1 (P)2 (Ser/Thr)1. Phospho-core M3 + CDP-ribitol <=> G13093 + CMP (R12294, EC 2.7.8.-). Catalysed by fukutin: FKTN (128902543).
Step 7: (GalNAc)1 (GlcNAc)1 (Man)1 (Rib-ol)1 (P)2 (Ser/Thr)1 => (GalNAc)1 (GlcNAc)1 (Man)1 (Rib-ol)2 (P)3 (Ser/Thr)1. G13093 + CDP-ribitol <=> G13094 + CMP (R12295, EC 2.7.8.-). Catalysed by fukutin-related protein: FKRP (128901622).
Step 8: (GalNAc)1 (GlcNAc)1 (Man)1 (Rib-ol)2 (P)3 (Ser/Thr)1 => (GalNAc)1 (GlcNAc)1 (Man)1 (Rib-ol)2 (Xyl)1 (P)3 (Ser/Thr)1. UDP-D-xylose + G13094 <=> UDP + G13095 (R12244, EC 2.4.2.61). Catalysed by alpha-dystroglycan beta1,4-xylosyltransferase: RXYLT1 (128904082).
Step 9: (GalNAc)1 (GlcNAc)1 (Man)1 (Rib-ol)2 (Xyl)1 (P)3 (Ser/Thr)1 => (GalNAc)1 (GlcA)1 (GlcNAc)1 (Man)1 (Rib-ol)2 (Xyl)1 (P)3 (Ser/Thr)1. G13095 + UDP-D-glucuronate <=> G13096 + UDP (R12296, EC 2.4.1.-). Catalysed by beta-1,4-glucuronyltransferase 1: B4GAT1 (128903662).
Step 10: (GalNAc)1 (GlcA)1 (GlcNAc)1 (Man)1 (Rib-ol)2 (Xyl)1 (P)3 (Ser/Thr)1 => (GalNAc)1 (GlcA)1 (GlcNAc)1 (Man)1 (Rib-ol)2 (Xyl)2 (P)3 (Ser/Thr)1. G13096 + UDP-D-xylose <=> G13097 + UDP (R12297, EC 2.4.2.-). Catalysed by glycosyltransferase-like protein LARGE: LARGE1 (128906046), LARGE2 (128909028).
Step 11: (GalNAc)1 (GlcA)1 (GlcNAc)1 (Man)1 (Rib-ol)2 (Xyl)2 (P)3 (Ser/Thr)1 => (GalNAc)1 (GlcA)2 (GlcNAc)1 (Man)1 (Rib-ol)2 (Xyl)2 (P)3 (Ser/Thr)1. G13097 + UDP-D-glucuronate <=> G13098 + UDP (R12298, EC 2.4.1.-). Catalysed by glycosyltransferase-like protein LARGE: LARGE1, LARGE2.

## Further reactions
(Man)1 (Ser/Thr)1 => (GlcNAc)1 (Man)1 (Ser/Thr)1. UDP-N-acetyl-D-glucosamine + G13027 <=> UDP + G13026 (R07619, EC 2.4.1.-). Catalysed by beta-1,2-N-acetylglucosaminyltransferase: POMGNT1 (128914027).
(GlcNAc)1 (Man)1 (Ser/Thr)1 => (GlcNAc)2 (Man)1 (Ser/Thr)1. UDP-N-acetyl-D-glucosamine + G13026 <=> UDP + G13028 (R07621, EC 2.4.1.-). Catalysed by mannosyl alpha-1,6-glycoprotein beta-1,6-N-acetyl-glucosaminyltransferase, isozyme B: MGAT5B (128917933).

## Other genes on the map
128915343: galactosylgalactosylxylosylprotein 3-beta-glucuronosyltransferase 1-like isoform X1 [K00735; EC 2.4.1.135]
B3GAT1 (128918666): galactosylgalactosylxylosylprotein 3-beta-glucuronosyltransferase 1 isoform X1 [K00735; EC 2.4.1.135]
ST3GAL3 (128913541): CMP-N-acetylneuraminate-beta-1,4-galactoside alpha-2,3-sialyltransferase isoform X1 [K00781; EC 2.4.3.6]
FUT9 (128906976): 4-galactosyl-N-acetylglucosaminide 3-alpha-L-fucosyltransferase 9 isoform X1 [K03663; EC 2.4.1.152]
FUT4 (128904455): galactoside alpha-1,3-fucosyltransferase 4 [K07632; EC 2.4.1.-]
B4GALT1 (128902483): beta-1,4-galactosyltransferase 1 [K07966; EC 2.4.1.22, 2.4.1.90, 2.4.1.38, 2.4.1.-]
ATP6V0B (128913540): V-type proton ATPase 21 kDa proteolipid subunit c'' isoform X1 [K07967; EC 2.4.1.22, 2.4.1.90, 2.4.1.38, 2.4.1.-]
128900968: beta-1,4-galactosyltransferase 3-like [K07968; EC 2.4.1.90, 2.4.1.38, 2.4.1.-]
B4GALT3 (128901024): LOW QUALITY PROTEIN: beta-1,4-galactosyltransferase 3 [K07968; EC 2.4.1.90, 2.4.1.38, 2.4.1.-]
128908047: beta-1,4-galactosyltransferase 3-like isoform X1 [K07968; EC 2.4.1.90, 2.4.1.38, 2.4.1.-]
CHST10 (128917666): carbohydrate 3-sulfotransferase 10 [K09674; EC 2.8.2.-]
B3GAT2 (128906952): galactosylgalactosylxylosylprotein 3-beta-glucuronosyltransferase 2 [K10157; EC 2.4.1.135]

## Modules complete in this genome
O-glycan biosynthesis, mannose type (core M3) (M00872)
